Pathway: DNA replication - Qipengyuania gelatinilytica
KEGG pathway qge03030
Organism: Qipengyuania gelatinilytica (Prokaryotes > Bacteria > Alphaproteobacteria > Qipengyuania)
The steps and any description are KEGG's general ones. This genome's genes are matched to them by orthology.
Class: Genetic Information Processing > Replication and repair

Genes
dnaQ (K3136_08565): DNA polymerase III subunit epsilon [K02342; EC 2.7.7.7]
dnaE (K3136_00825): DNA polymerase III subunit alpha [K02337; EC 2.7.7.7]
K3136_03560: DNA polymerase III subunit gamma/tau [K02343; EC 2.7.7.7]
K3136_01465: AAA family ATPase [K02341; EC 2.7.7.7]
K3136_07645: DNA polymerase III subunit delta [K02340; EC 2.7.7.7]
K3136_12720: DNA polymerase III subunit chi [K02339; EC 2.7.7.7]
dnaN (K3136_00505): DNA polymerase III subunit beta [K02338; EC 2.7.7.7]
K3136_06540: replicative DNA helicase [K02314; EC 5.6.2.3]
dnaG (K3136_01970): DNA primase [K02316; EC 2.7.7.101]
ssb (K3136_05620): single-stranded DNA-binding protein [K03111]
rnhA (K3136_12005): ribonuclease HI [K03469; EC 3.1.26.4]
K3136_04575: ribonuclease HII [K03470; EC 3.1.26.4]
polA (K3136_09820): DNA polymerase I [K02335; EC 2.7.7.7]
ligA (K3136_00630): NAD-dependent DNA ligase LigA [K01972; EC 6.5.1.2]
